Minicystis-rosea (paromita98/RECONSTRUCTION-OF-GENOME-SCALE-METABOLIC-MODEL): PWY-8443
Organism: Minicystis rosea
3 reactions and 1 gene.

- L-Serine => Pyruvate + NH3 in the cytosol. L-serine ammonia-lyase (EC 4.3.1.17, 4.2.1.13), no gene assigned.
- L-Alanine <=> D-Alanine in the cytosol. alanine racemase (EC 5.1.1.10, 5.1.1.1), encoded by NZ_CP016211_1_9609267_9608083.
- L-Threonine => NH3 + 2-Oxobutyrate in the cytosol. L-threonine ammonia-lyase (2-oxobutanoate-forming) (EC 4.3.1.19, 4.2.1.16), no gene assigned.